GMP biosynthesis in Ketobacter alkanivorans

Class: Purine metabolism. Proteins placed by automatic annotation (unreviewed entries).

Sub-pathway: GMP from XMP (L-Gln route)
Step 1 of 1: GMP synthase (glutamine-hydrolyzing) (EC 6.3.5.2). Genes: guaA (Kalk_05325, A0A2K9LI14)
  XMP + L-glutamine + ATP + H2O = GMP + L-glutamate + AMP + diphosphate + 2 H(+) [RHEA:11680]
